PARS2: predicted functional interactions
Reactome functional interaction network. Organism: Homo sapiens.

- PARS2 has a predicted functional interaction (classifier score) with EPRS1 (0.92), LARS1 (0.91), RARS1 (0.92), SARS2 (0.94), YARS2 (0.94).